Organism: Prunus mume
Source: PlantRegMap
Method: promoter motif matches that lie in conserved elements or pass the FunTFBS conservation filter

Targets with a functional binding site (FunTFBS) (6):
LOC103337652 LOC103324516 LOC103330471 LOC103324517 LOC103323218 LOC103341942

Targets with a motif in a conserved element (67):
LOC103319335, LOC103320514, LOC103320542, LOC103320552, LOC103320648, LOC103320874, LOC103321035, LOC103321451, LOC103321787, LOC103321842, LOC103321909, LOC103322106, LOC103322517, LOC103323764, LOC103323798, LOC103324490, LOC103324594, LOC103325588, LOC103325707, LOC103326611, LOC103326827, LOC103328783, LOC103329499, LOC103329658, LOC103330326,
LOC103330685, LOC103330982, LOC103331807, LOC103331848, LOC103332709, LOC103332872, LOC103333129, LOC103333225, LOC103333341, LOC103333446, LOC103334833, LOC103336224, LOC103336415, LOC103336777, LOC103336789, LOC103336829, LOC103338115, LOC103338371, LOC103338372, LOC103338666, LOC103338743, LOC103338819, LOC103338896, LOC103339267, LOC103339268,
LOC103339891, LOC103339910, LOC103340709, LOC103340977, LOC103341135, LOC103341279, LOC103341682, LOC103343326, LOC103343592, LOC103343868, LOC103344621, LOC107881173, LOC107881338, ndhE, ndhH, psbK, trnQ-UUG

Regulon: LOC103327848 targets
